Organism: Rattus norvegicus (translated from human by orthology)
Evidence: text mining, prediction, high-throughput screens or automatic expansion of pathway diagrams; not curated as such by hand

Text-mined or predicted regulation:
Ets1 regulates transcription of [this gene product] [PAZAR, DoRothEA confidence D; PMID 20019798]
Gata2 (Endothelial transcription factor GATA-2) regulates transcription of [this gene product] [PAZAR, DoRothEA confidence D; PMID 21808000]
Tal1 regulates transcription of [this gene product] [PAZAR, DoRothEA confidence D; PMID 21795385]
Tp53 (Cellular tumor antigen p53) regulates transcription of [this gene product] [PAZAR, DoRothEA confidence D; PMID 21394211]
Transcription factors without a cited paper, each regulates transcription of [this gene product]: A0A8I5ZMQ8, Egr1, Esr1, Fos, Gata3, Mitf [PAZAR, DoRothEA confidence D]

Target: Cela3b
Identifier: D3ZFG3